Regulon: Phvul.007G227300 targets
Species: Phaseolus vulgaris
Database: PlantRegMap
Method: promoter motif matches that lie in conserved elements or pass the FunTFBS conservation filter

Targets with a functional binding site (FunTFBS) (170):
Phvul.007G017300, Phvul.004G148100, Phvul.005G024800, Phvul.010G124200, Phvul.007G230900, Phvul.010G112100, Phvul.003G206900, Phvul.008G266500, Phvul.008G065900, Phvul.009G158100, Phvul.010G124700, Phvul.001G115200, Phvul.003G205200, Phvul.002G224600, Phvul.003G257200, Phvul.009G253900, Phvul.003G269500, Phvul.001G000800, Phvul.003G021900, Phvul.009G008600, Phvul.002G268200, Phvul.006G025000, Phvul.006G221800, Phvul.001G172400, Phvul.008G107800,
Phvul.009G093500, Phvul.008G036500, Phvul.003G165900, Phvul.005G148100, Phvul.008G124900, Phvul.001G204900, Phvul.011G029600, Phvul.009G121400, Phvul.002G070700, Phvul.001G262400, Phvul.006G113700, Phvul.003G060600, Phvul.008G180600, Phvul.001G116700, Phvul.011G076400, Phvul.001G088000, Phvul.004G001100, Phvul.004G097300, Phvul.005G049200, Phvul.001G121200, Phvul.007G270600, Phvul.002G117000, Phvul.011G170400, Phvul.003G160500, Phvul.003G102700,
Phvul.009G027500, Phvul.001G089700, Phvul.002G245400, Phvul.002G035200, Phvul.007G213100, Phvul.006G163900, Phvul.002G165800, Phvul.011G083500, Phvul.011G039900, Phvul.002G095800, Phvul.010G041800, Phvul.010G049300, Phvul.009G214900, Phvul.011G001900, Phvul.006G109700, Phvul.003G195100, Phvul.008G275600, Phvul.001G231800, Phvul.009G090200, Phvul.003G081500, Phvul.009G209100, Phvul.008G256100, Phvul.002G145400, Phvul.002G116100, Phvul.011G129300,
Phvul.004G035200, Phvul.010G083500, Phvul.008G196700, Phvul.006G081300, Phvul.008G291600, Phvul.011G177600, Phvul.009G153000, Phvul.007G050000, Phvul.001G263700, Phvul.009G229600, Phvul.007G247700, Phvul.005G034000, Phvul.008G018500, Phvul.007G080000, Phvul.003G034700, Phvul.005G156400, Phvul.010G101700, Phvul.001G201100, Phvul.005G000900, Phvul.006G084900, Phvul.003G091200, Phvul.001G064200, Phvul.006G199000, Phvul.003G037000, Phvul.002G115400,
Phvul.003G046100, Phvul.008G120100, Phvul.009G144300, Phvul.007G182200, Phvul.010G101800, Phvul.010G086600, Phvul.001G038600, Phvul.007G010600, Phvul.002G176200, Phvul.004G094100, Phvul.002G176300, Phvul.006G105700, Phvul.006G005300, Phvul.006G105500, Phvul.005G159000, Phvul.003G284300, Phvul.008G172900, Phvul.008G194300, Phvul.010G004000, Phvul.001G141500, Phvul.001G241200, Phvul.005G090200, Phvul.008G007800, Phvul.004G171400, Phvul.003G060500,
Phvul.002G128600, Phvul.008G039100, Phvul.003G065200, Phvul.001G075400, Phvul.001G200600, Phvul.008G192400, Phvul.001G152300, Phvul.002G168600, Phvul.007G168700, Phvul.002G250400, Phvul.011G107300, Phvul.008G160400, Phvul.005G181900, Phvul.004G130900, Phvul.003G281600, Phvul.011G029500, Phvul.011G214700, Phvul.003G129300, Phvul.001G203700, Phvul.001G261900, Phvul.003G162100, Phvul.009G025200, Phvul.009G216800, Phvul.001G254800, Phvul.011G059800,
Phvul.008G045100, Phvul.004G044200, Phvul.009G233800, Phvul.001G107500, Phvul.005G126300, Phvul.009G100900, Phvul.008G226500, Phvul.001G057800, Phvul.001G116600, Phvul.005G088900, Phvul.008G008900, Phvul.009G136400, Phvul.011G103700, Phvul.009G074300, Phvul.002G326400, Phvul.010G010000, Phvul.006G080600, Phvul.010G053500, Phvul.002G190000, Phvul.010G135300

Targets with a motif in a conserved element (574):
Phvul.001G003400, Phvul.001G005200, Phvul.001G007100, Phvul.001G007800, Phvul.001G026800, Phvul.001G030400, Phvul.001G030900, Phvul.001G046700, Phvul.001G047100, Phvul.001G067000, Phvul.001G067600, Phvul.001G080900, Phvul.001G082800, Phvul.001G088200, Phvul.001G094800, Phvul.001G094900, Phvul.001G108000, Phvul.001G108500, Phvul.001G109100, Phvul.001G114900, Phvul.001G115000, Phvul.001G119500, Phvul.001G119900, Phvul.001G131200, Phvul.001G137100,
Phvul.001G139200, Phvul.001G144600, Phvul.001G154800, Phvul.001G160700, Phvul.001G179800, Phvul.001G183100, Phvul.001G188500, Phvul.001G188800, Phvul.001G190400, Phvul.001G192400, Phvul.001G192500, Phvul.001G192900, Phvul.001G193300, Phvul.001G195100, Phvul.001G196100, Phvul.001G197100, Phvul.001G197900, Phvul.001G199700, Phvul.001G202700, Phvul.001G203400, Phvul.001G207400, Phvul.001G213500, Phvul.001G219300, Phvul.001G220900, Phvul.001G223700,
Phvul.001G229900, Phvul.001G236800, Phvul.001G237100, Phvul.001G238000, Phvul.001G254200, Phvul.001G258000, Phvul.001G261200, Phvul.001G262100, Phvul.001G262200, Phvul.001G266600, Phvul.002G008500, Phvul.002G009200, Phvul.002G010700, Phvul.002G011500, Phvul.002G018100, Phvul.002G018300, Phvul.002G019200, Phvul.002G020400, Phvul.002G021800, Phvul.002G027300, Phvul.002G029400, Phvul.002G039500, Phvul.002G057300, Phvul.002G058700, Phvul.002G060000,
Phvul.002G061000, Phvul.002G069900, Phvul.002G072000, Phvul.002G072300, Phvul.002G079300, Phvul.002G082200, Phvul.002G082500, Phvul.002G083800, Phvul.002G093200, Phvul.002G101200, Phvul.002G103600, Phvul.002G108200, Phvul.002G117300, Phvul.002G130900, Phvul.002G133500, Phvul.002G141700, Phvul.002G151500, Phvul.002G155300, Phvul.002G157800, Phvul.002G162700, Phvul.002G168000, Phvul.002G173800, Phvul.002G185100, Phvul.002G186600, Phvul.002G190900,
Phvul.002G202600, Phvul.002G205200, Phvul.002G206200, Phvul.002G209100, Phvul.002G212900, Phvul.002G219900, Phvul.002G224400, Phvul.002G226900, Phvul.002G230100, Phvul.002G232200, Phvul.002G236500, Phvul.002G238700, Phvul.002G239800, Phvul.002G240200, Phvul.002G242100, Phvul.002G248700, Phvul.002G257400, Phvul.002G257500, Phvul.002G258700, Phvul.002G261100, Phvul.002G271400, Phvul.002G272700, Phvul.002G277600, Phvul.002G278000, Phvul.002G278100,
Phvul.002G280500, Phvul.002G283800, Phvul.002G296900, Phvul.002G298400, Phvul.002G304600, Phvul.002G306100, Phvul.002G311100, Phvul.002G317700, Phvul.002G317800, Phvul.002G319900, Phvul.002G327900, Phvul.002G329500, Phvul.002G329600, Phvul.003G004500, Phvul.003G008600, Phvul.003G011300, Phvul.003G013300, Phvul.003G014000, Phvul.003G028000, Phvul.003G042000, Phvul.003G043300, Phvul.003G046500, Phvul.003G050400, Phvul.003G054700, Phvul.003G056200,
Phvul.003G058400, Phvul.003G059800, Phvul.003G080600, Phvul.003G089800, Phvul.003G092900, Phvul.003G096500, Phvul.003G097500, Phvul.003G099000, Phvul.003G100600, Phvul.003G100700, Phvul.003G124700, Phvul.003G132600, Phvul.003G137800, Phvul.003G146700, Phvul.003G154600, Phvul.003G156000, Phvul.003G163600, Phvul.003G163700, Phvul.003G164100, Phvul.003G167300, Phvul.003G169000, Phvul.003G170700, Phvul.003G172500, Phvul.003G175600, Phvul.003G177100,
Phvul.003G184700, Phvul.003G189900, Phvul.003G195900, Phvul.003G197900, Phvul.003G200500, Phvul.003G202800, Phvul.003G203700, Phvul.003G209000, Phvul.003G213900, Phvul.003G214300, Phvul.003G216800, Phvul.003G224500, Phvul.003G232400, Phvul.003G233000, Phvul.003G240100, Phvul.003G240900, Phvul.003G243600, Phvul.003G255700, Phvul.003G255800, Phvul.003G260700, Phvul.003G270300, Phvul.003G272000, Phvul.003G279500, Phvul.003G280700, Phvul.003G282800,
Phvul.003G284600, Phvul.003G286600, Phvul.004G002000, Phvul.004G009900, Phvul.004G023200, Phvul.004G032000, Phvul.004G037400, Phvul.004G037600, Phvul.004G046000, Phvul.004G049300, Phvul.004G051600, Phvul.004G052200, Phvul.004G064800, Phvul.004G068000, Phvul.004G069500, Phvul.004G070800, Phvul.004G076700, Phvul.004G082600, Phvul.004G082700, Phvul.004G097800, Phvul.004G106700, Phvul.004G108100, Phvul.004G111300, Phvul.004G125900, Phvul.004G126700,
Phvul.004G128100, Phvul.004G131500, Phvul.004G131600, Phvul.004G135500, Phvul.004G143100, Phvul.004G168200, Phvul.004G171900, Phvul.004G174100, Phvul.005G008600, Phvul.005G010400, Phvul.005G010900, Phvul.005G011600, Phvul.005G020100, Phvul.005G021200, Phvul.005G021500, Phvul.005G022100, Phvul.005G024000, Phvul.005G027100, Phvul.005G035200, Phvul.005G036200, Phvul.005G037300, Phvul.005G038900, Phvul.005G042400, Phvul.005G045100, Phvul.005G054300,
Phvul.005G054400, Phvul.005G057600, Phvul.005G066000, Phvul.005G069400, Phvul.005G085800, Phvul.005G087400, Phvul.005G106200, Phvul.005G115900, Phvul.005G118000, Phvul.005G118500, Phvul.005G120400, Phvul.005G125800, Phvul.005G127800, Phvul.005G129800, Phvul.005G131000, Phvul.005G136900, Phvul.005G137400, Phvul.005G147500, Phvul.005G153100, Phvul.005G165300, Phvul.005G173400, Phvul.005G176600, Phvul.005G178600, Phvul.005G180600, Phvul.006G005900,
Phvul.006G006600, Phvul.006G007400, Phvul.006G010500, Phvul.006G020400, Phvul.006G023400, Phvul.006G023500, Phvul.006G032800, Phvul.006G035400, Phvul.006G042700, Phvul.006G046200, Phvul.006G048400, Phvul.006G049400, Phvul.006G059600, Phvul.006G063700, Phvul.006G069600, Phvul.006G072000, Phvul.006G075900, Phvul.006G087500, Phvul.006G100800, Phvul.006G101400, Phvul.006G101800, Phvul.006G106900, Phvul.006G114200, Phvul.006G133700, Phvul.006G134900,
Phvul.006G135300, Phvul.006G149700, Phvul.006G150200, Phvul.006G158200, Phvul.006G162000, Phvul.006G162400, Phvul.006G164000, Phvul.006G167600, Phvul.006G167700, Phvul.006G168000, Phvul.006G174400, Phvul.006G174700, Phvul.006G176900, Phvul.006G183200, Phvul.006G199600, Phvul.006G200700, Phvul.006G202000, Phvul.006G210400, Phvul.006G221300, Phvul.007G002300, Phvul.007G002400, Phvul.007G026700, Phvul.007G042000, Phvul.007G046600, Phvul.007G054800,
Phvul.007G056100, Phvul.007G057100, Phvul.007G057900, Phvul.007G059200, Phvul.007G059300, Phvul.007G059400, Phvul.007G065600, Phvul.007G066100, Phvul.007G067900, Phvul.007G069300, Phvul.007G069400, Phvul.007G077600, Phvul.007G091300, Phvul.007G094100, Phvul.007G094500, Phvul.007G098200, Phvul.007G099200, Phvul.007G109300, Phvul.007G117000, Phvul.007G118300, Phvul.007G122300, Phvul.007G124700, Phvul.007G133600, Phvul.007G135700, Phvul.007G146700,
Phvul.007G146800, Phvul.007G161000, Phvul.007G165900, Phvul.007G166900, Phvul.007G174900, Phvul.007G176700, Phvul.007G179700, Phvul.007G182400, Phvul.007G189000, Phvul.007G189900, Phvul.007G191000, Phvul.007G191300, Phvul.007G205900, Phvul.007G210600, Phvul.007G211500, Phvul.007G212000, Phvul.007G215300, Phvul.007G219200, Phvul.007G224200, Phvul.007G224500, Phvul.007G226200, Phvul.007G233600, Phvul.007G238200, Phvul.007G251700, Phvul.007G252400,
Phvul.007G267900, Phvul.007G274900, Phvul.007G277300, Phvul.008G005500, Phvul.008G010000, Phvul.008G013700, Phvul.008G016500, Phvul.008G022600, Phvul.008G026200, Phvul.008G036200, Phvul.008G039200, Phvul.008G042200, Phvul.008G054500, Phvul.008G055400, Phvul.008G056200, Phvul.008G070400, Phvul.008G070500, Phvul.008G084100, Phvul.008G084600, Phvul.008G092800, Phvul.008G094300, Phvul.008G100300, Phvul.008G107000, Phvul.008G107400, Phvul.008G115200,
Phvul.008G119000, Phvul.008G120400, Phvul.008G120800, Phvul.008G137700, Phvul.008G137800, Phvul.008G147000, Phvul.008G148900, Phvul.008G160300, Phvul.008G160500, Phvul.008G160700, Phvul.008G168400, Phvul.008G172700, Phvul.008G174100, Phvul.008G184900, Phvul.008G193900, Phvul.008G196800, Phvul.008G197600, Phvul.008G200800, Phvul.008G222400, Phvul.008G223400, Phvul.008G225900, Phvul.008G227100, Phvul.008G231200, Phvul.008G233800, Phvul.008G234700,
Phvul.008G236500, Phvul.008G250900, Phvul.008G255300, Phvul.008G255700, Phvul.008G259700, Phvul.008G273200, Phvul.008G275800, Phvul.008G282400, Phvul.008G288200, Phvul.008G289500, Phvul.009G007100, Phvul.009G009500, Phvul.009G028900, Phvul.009G029900, Phvul.009G034300, Phvul.009G040500, Phvul.009G045000, Phvul.009G046200, Phvul.009G050000, Phvul.009G050400, Phvul.009G058500, Phvul.009G060600, Phvul.009G062700, Phvul.009G064500, Phvul.009G068600,
Phvul.009G071400, Phvul.009G082900, Phvul.009G086000, Phvul.009G086700, Phvul.009G086900, Phvul.009G087700, Phvul.009G090800, Phvul.009G091500, Phvul.009G099700, Phvul.009G105900, Phvul.009G108800, Phvul.009G108900, Phvul.009G112800, Phvul.009G113400, Phvul.009G113700, Phvul.009G121300, Phvul.009G134800, Phvul.009G144200, Phvul.009G148200, Phvul.009G150000, Phvul.009G160700, Phvul.009G161500, Phvul.009G166200, Phvul.009G168000, Phvul.009G170700,
Phvul.009G184500, Phvul.009G195100, Phvul.009G200300, Phvul.009G201400, Phvul.009G204900, Phvul.009G219000, Phvul.009G222000, Phvul.009G229500, Phvul.009G231700, Phvul.009G233900, Phvul.009G236200, Phvul.009G243900, Phvul.009G246100, Phvul.009G258000, Phvul.009G260600, Phvul.009G262800, Phvul.010G005200, Phvul.010G005500, Phvul.010G034100, Phvul.010G039400, Phvul.010G052300, Phvul.010G057700, Phvul.010G064300, Phvul.010G064600, Phvul.010G068300,
Phvul.010G070800, Phvul.010G075600, Phvul.010G077800, Phvul.010G081100, Phvul.010G091600, Phvul.010G094600, Phvul.010G099000, Phvul.010G105200, Phvul.010G108400, Phvul.010G115300, Phvul.010G117500, Phvul.010G118600, Phvul.010G120000, Phvul.010G122000, Phvul.010G128000, Phvul.010G135600, Phvul.010G139600, Phvul.010G141900, Phvul.010G143400, Phvul.010G147100, Phvul.010G147500, Phvul.010G150400, Phvul.010G157300, Phvul.011G001100, Phvul.011G003900,
Phvul.011G004400, Phvul.011G009900, Phvul.011G013900, Phvul.011G017800, Phvul.011G027200, Phvul.011G031600, Phvul.011G033200, Phvul.011G040700, Phvul.011G042900, Phvul.011G045300, Phvul.011G048900, Phvul.011G053200, Phvul.011G054800, Phvul.011G061100, Phvul.011G064500, Phvul.011G068300, Phvul.011G080600, Phvul.011G081400, Phvul.011G083700, Phvul.011G094100, Phvul.011G096000, Phvul.011G096100, Phvul.011G096200, Phvul.011G096900, Phvul.011G105800,
Phvul.011G107100, Phvul.011G110000, Phvul.011G120900, Phvul.011G126500, Phvul.011G150500, Phvul.011G150600, Phvul.011G152600, Phvul.011G161300, Phvul.011G164800, Phvul.011G169000, Phvul.011G171100, Phvul.011G172700, Phvul.011G174000, Phvul.011G176800, Phvul.011G182100, Phvul.011G189000, Phvul.011G190300, Phvul.011G206300, Phvul.011G211100, Phvul.011G212000, Phvul.011G216700, Phvul.L002400, Phvul.L003000, Phvul.L004300
